Menaquinone biosynthesis in Luteipulveratus mongoliensis

Class: Quinol/quinone metabolism. Proteins placed by automatic annotation (unreviewed entries).

Sub-pathway: menaquinol from 1,4-dihydroxy-2-naphthoate
Step 1 of 2: 1,4-dihydroxy-2-naphthoate polyprenyltransferase (EC 2.5.1.74). Genes: menA (VV02_22485, A0A0K1JN20)
  an all-trans-polyprenyl diphosphate + 1,4-dihydroxy-2-naphthoate + H(+) = a 2-demethylmenaquinol + CO2 + diphosphate [RHEA:26478]
Step 2 of 2: demethylmenaquinone methyltransferase (EC 2.1.1.163). Genes: menG (VV02_22155, A0A0K1JR61)
  a 2-demethylmenaquinol + S-adenosyl-L-methionine = a menaquinol + S-adenosyl-L-homocysteine + H(+) [RHEA:42640]

Not placed at a step:
Member: o-succinylbenzoate synthase (EC 4.2.1.113). Genes: menC (VV02_22430, A0A0K1JN19)
  (1R,6R)-6-hydroxy-2-succinyl-cyclohexa-2,4-diene-1-carboxylate = 2-succinylbenzoate + H2O [RHEA:10196]
Member: 2-succinyl-5-enolpyruvyl-6-hydroxy-3-cyclohexene-1-carboxylic-acid synthase (EC 2.2.1.9). Genes: menD (VV02_22175, A0A0K1JMY2)
  isochorismate + 2-oxoglutarate + H(+) = 5-enolpyruvoyl-6-hydroxy-2-succinyl-cyclohex-3-ene-1-carboxylate + CO2 [RHEA:25593]
Member: 1,4-dihydroxy-2-naphthoyl-CoA synthase (EC 4.1.3.36). Genes: menB (VV02_22450, A0A0K1JMN5)
  2-succinylbenzoyl-CoA + H(+) = 1,4-dihydroxy-2-naphthoyl-CoA + H2O [RHEA:26562]
Other members. Genes: VV02_03555 (A0A0K1JPV4)
